Pathway: Homologous recombination - Paraburkholderia caffeinilytica
KEGG pathway pcaf03440
Organism: Paraburkholderia caffeinilytica (Prokaryotes > Bacteria > Betaproteobacteria > Paraburkholderia)
The steps and any description are KEGG's general ones. This genome's genes are matched to them by orthology.
Class: Genetic Information Processing > Replication and repair

Genes
- DSC91_003925: single-stranded DNA exonuclease [K07462; EC 3.1.-.-]
- DSC91_005781: single-stranded DNA-binding protein [K03111]
- DSC91_007726: single-stranded DNA-binding protein [K03111]
- DSC91_004289: DNA repair protein RecO [K03584]
- DSC91_007083: recombination protein RecR [K06187]
- DSC91_004712: recombinase A [K03553]
- DSC91_004763: Holliday junction ATP-dependent DNA helicase RuvA [K03550]
- DSC91_004764: Holliday junction DNA helicase RuvB [K03551; EC 5.6.2.4]
- DSC91_004762: crossover junction endodeoxyribonuclease RuvC [K01159; EC 3.1.21.10]
- DSC91_005880: ATP-dependent DNA helicase RecG [K03655; EC 5.6.2.4]
- DSC91_006751: exodeoxyribonuclease V subunit beta [K03582; EC 3.1.11.5]
- DSC91_006750: exodeoxyribonuclease V subunit gamma [K03583; EC 3.1.11.5]
- DSC91_006752: exodeoxyribonuclease V subunit alpha [K03581; EC 3.1.11.5]
- DSC91_006323: DNA polymerase III subunit alpha [K02337; EC 2.7.7.7]
- DSC91_005393: DNA polymerase III subunit beta [K02338; EC 2.7.7.7]
- DSC91_007081: DNA polymerase III subunit gamma/tau [K02343; EC 2.7.7.7]
- DSC91_004794: DNA polymerase III subunit delta [K02340; EC 2.7.7.7]
- DSC91_007418: DNA polymerase III subunit delta' [K02341; EC 2.7.7.7]
- DSC91_004260: DNA polymerase III subunit epsilon [K02342; EC 2.7.7.7]
- DSC91_004469: DNA polymerase III subunit epsilon [K02342; EC 2.7.7.7]
- DSC91_006129: DNA polymerase III subunit chi [K02339; EC 2.7.7.7]
- DSC91_007037: primosomal replication protein N [K02686]
